Pathway: Ascorbate and aldarate metabolism - Rhodopseudomonas palustris BisB18
KEGG pathway rpc00053
Organism: Rhodopseudomonas palustris BisB18 (Prokaryotes > Bacteria > Alphaproteobacteria > Rhodopseudomonas)
The steps and any description are KEGG's general ones. This genome's genes are matched to them by orthology.
Class: Metabolism > Carbohydrate metabolism

UDP-GlcA/GalA biosynthesis, UDP-Glc => UDP-GlcA => UDP-GalA (module M00999, complete in this genome)
1) UDP-glucose => UDP-glucuronate. UDP-glucose + H2O + 2 NAD+ <=> UDP-glucuronate + 2 NADH + 2 H+ (R00286, EC 1.1.1.22). Catalysed by UDPglucose 6-dehydrogenase: RPC_4156.
2) UDP-glucuronate <=> UDP-D-galacturonate (R01385, EC 5.1.3.6). Catalysed by UDP-glucuronate 4-epimerase: RPC_1433.

Further reactions
L-Gulonate <=> L-Gulono-1,4-lactone. L-Gulono-1,4-lactone + H2O <=> L-Gulonate (R02933, EC 3.1.1.17). Catalysed by gluconolactonase: RPC_2719, RPC_2723.
D-Glucuronolactone <=> D-Glucarate. D-Glucuronolactone + NAD+ + 2 H2O <=> D-Glucarate + NADH + H+ (R02957, EC 1.2.1.3). Catalysed by aldehyde dehydrogenase (NAD+): RPC_3193.
2,5-Dioxopentanoate <=> 2-Oxoglutarate. 2,5-Dioxopentanoate + NADP+ + H2O <=> 2-Oxoglutarate + NADPH + H+ (R00264, EC 1.2.1.3). Catalysed by aldehyde dehydrogenase (NAD+): RPC_3193.

Compounds on the reference map, across all species
Pyruvate; 2-Oxoglutarate; UDP-glucose; Ascorbate; GDP-mannose; myo-Inositol; UDP-glucuronate; D-Glucuronate; D-Arabinose; D-Xylulose 5-phosphate; L-Arabinose; D-Galacturonate; 2,5-Dioxopentanoate; L-Arabinonate; D-Tagaturonate; UDP-D-galacturonate; 3-Dehydro-L-gulonate; D-Arabinono-1,4-lactone; 5-Dehydro-4-deoxy-D-glucarate; 2-Dehydro-3-deoxy-L-arabinonate; L-Gulonate; D-Glucarate; D-Arabinonate; D-Galactarate; L-Gulono-1,4-lactone; Monodehydroascorbate; L-Ribulose 5-phosphate; L-Arabinono-1,4-lactone; L-Galactono-1,4-lactone; 2-Hydroxy-3-oxopropanoate; Threonate; L-Galactose; GDP-L-galactose; D-Glucuronolactone; beta-D-Glucuronoside; 3-Dehydro-L-threonate; L-xylo-Hexulonolactone; L-Xylulose 5-phosphate; 2-Dehydro-3-deoxy-D-xylonate; 2-Dehydro-3-deoxy-D-glucarate; 1-Phospho-alpha-D-galacturonate; (4R,5S)-4,5,6-Trihydroxy-2,3-dioxohexanoate; D-Glucuronate 1-phosphate; L-Xylonate; L-Lyxonate; Dehydroascorbate; Dehydro-D-arabinono-1,4-lactone; 3-Dehydro-L-gulonate 6-phosphate; L-Gulose; L-Gulose 1-phosphate; GDP-L-gulose; beta-L-Galactose 1-phosphate; L-Galactonate; L-Ascorbate 6-phosphate; D-Galactaro-1,5-lactone; D-Galactaro-1,4-lactone; L-Galactono-1,5-lactone

Modules complete in this genome
UDP-GlcA/GalA biosynthesis, UDP-Glc => UDP-GlcA => UDP-GalA (M00999)

Related pathways
Citrate cycle (TCA cycle); Pentose and glucuronate interconversions; Fructose and mannose metabolism; Amino sugar and nucleotide sugar metabolism; Glyoxylate and dicarboxylate metabolism
